Glycolysis in Pseudoalteromonas arctica

Class: Carbohydrate degradation. Proteins placed by automatic annotation (unreviewed entries).

Sub-pathway: D-glyceraldehyde 3-phosphate and glycerone phosphate from D-glucose
Step 2 of 4: glucose-6-phosphate isomerase (EC 5.3.1.9). Genes: pgi (HHO47_05355, A0A7Y0DRM5)
  alpha-D-glucose 6-phosphate = beta-D-fructose 6-phosphate [RHEA:11816]
Step 4 of 4: fructose-bisphosphate aldolase (EC 4.1.2.13). Genes: HHO47_04375 (A0A7Y0DRI5)
  beta-D-fructose 1,6-bisphosphate = D-glyceraldehyde 3-phosphate + dihydroxyacetone phosphate [RHEA:14729]

Sub-pathway: D-glyceraldehyde 3-phosphate from glycerone phosphate
Step 1 of 1: triose-phosphate isomerase (EC 5.3.1.1). Genes: tpiA (HHO47_08185, A0A7Y0DSS8)
  D-glyceraldehyde 3-phosphate = dihydroxyacetone phosphate [RHEA:18585]

Sub-pathway: pyruvate from D-glyceraldehyde 3-phosphate
Step 2 of 5: phosphoglycerate kinase (EC 2.7.2.3). Genes: pgk (HHO47_04380, A0A7Y0DR67)
  (2R)-3-phosphoglycerate + ATP = (2R)-3-phospho-glyceroyl phosphate + ADP [RHEA:14801]
Step 3 of 5: phosphoglycerate mutase (2,3-diphosphoglycerate-dependent) (EC 5.4.2.11); phosphoglycerate mutase (2,3-diphosphoglycerate-independent) (EC 5.4.2.12). Genes: gpmI (HHO47_16060, A0A7Y0HEL3)
  (2R)-2-phosphoglycerate = (2R)-3-phosphoglycerate [RHEA:15901]
Step 4 of 5: phosphopyruvate hydratase (EC 4.2.1.11). Genes: eno (HHO47_08905, A0A7Y0DSR3)
  (2R)-2-phosphoglycerate = phosphoenolpyruvate + H2O [RHEA:10164]
Step 5 of 5: pyruvate kinase (EC 2.7.1.40). Genes: pyk (HHO47_15585, A0A7Y0HDQ9)
  pyruvate + ATP = phosphoenolpyruvate + ADP + H(+) [RHEA:18157]
